Cell cycle - Caulobacter - Paracoccus liaowanqingii
KEGG pathway plia04112
Organism: Paracoccus liaowanqingii (Prokaryotes > Bacteria > Alphaproteobacteria > Paracoccus)
The steps and any description are KEGG's general ones. This genome's genes are matched to them by orthology.
Only part of this genome's gene assignments is listed here.
Class: Cellular Processes > Cell growth and death

Interactions and regulation (reference wiring, genes placed by orthology):
  Key: -> activation, -| inhibition, => induced expression, =| repressed expression, --- binding, -+- dissociation, ..> indirect effect, -/- lost interaction, ... state change.
  dnaA => E4191_03675 [dnaB]/E4191_03680 [dnaB]/E4191_11295 [dnaB]
  E4191_11550 [lon] -| E4191_01600 [ccrM]

Genes:
  E4191_11550: endopeptidase La [K01338; EC 3.4.21.53]
  E4191_04750: ATP-dependent Clp protease proteolytic subunit [K01358; EC 3.4.21.92]
  E4191_14875: ATP-dependent Clp protease proteolytic subunit [K01358; EC 3.4.21.92]
  dnaA (E4191_00005): chromosomal replication initiator protein [K02313]
  E4191_03675: hypothetical protein [K02314; EC 5.6.2.3]
  E4191_03680: hypothetical protein [K02314; EC 5.6.2.3]
  E4191_11295: replicative DNA helicase [K02314; EC 5.6.2.3]
  E4191_05475: diguanylate cyclase [K02488; EC 2.7.7.65]
  E4191_11430: UDP-N-acetylglucosamine--N-acetylmuramyl-(pentapeptide) pyrophosphoryl-undecaprenol N-acetylglucosamine transferase [K02563; EC 2.4.1.227]
  ftsZ (E4191_11390): cell division protein FtsZ [K03531]
  clpX (E4191_04755): ATP-dependent Clp protease ATP-binding subunit ClpX [K03544]
  ftsW (E4191_11435): peptidoglycan glycosyltransferase [K03588; EC 2.4.99.28]
  ftsA (E4191_11395): cell division protein FtsA [K03590]
  rseP (E4191_08345): regulator of sigma E protease [K11749; EC 3.4.24.-]
  E4191_01600: site-specific DNA-methyltransferase [K13581; EC 2.1.1.72]
  E4191_04945: response regulator [K13587; EC 2.7.13.3]
